# Ascorbate and aldarate metabolism - Malaciobacter halophilus
KEGG pathway ahs00053
Organism: Malaciobacter halophilus (Prokaryotes > Bacteria > Campylobacterota > Malaciobacter)
Genes are placed on KEGG's reference pathway by orthology. The organism may not use every step.
Class: Metabolism > Carbohydrate metabolism

UDP-GlcA/GalA biosynthesis, UDP-Glc => UDP-GlcA => UDP-GalA (module M00999, complete in this genome)
(1) UDP-glucose => UDP-glucuronate. UDP-glucose + H2O + 2 NAD+ <=> UDP-glucuronate + 2 NADH + 2 H+ (R00286, EC 1.1.1.22). Catalysed by UDPglucose 6-dehydrogenase: AHALO_0811.
(2) UDP-glucuronate <=> UDP-D-galacturonate (R01385, EC 5.1.3.6). Catalysed by UDP-glucuronate 4-epimerase: AHALO_0812.

Modules complete in this genome
* UDP-GlcA/GalA biosynthesis, UDP-Glc => UDP-GlcA => UDP-GalA (M00999)
